Organism: Rattus norvegicus (translated from human by orthology)
Evidence: text mining, prediction, high-throughput screens or automatic expansion of pathway diagrams; not curated as such by hand

Text-mined or predicted regulation:
1. Hck (Tyrosine-protein kinase HCK) acts on [this gene product] [NetworKIN; PMID 17570479]
2. Igf1r (Insulin-like growth factor 1 receptor) acts on [this gene product] [NetworKIN; PMID 17570479]
3. A0A0G2JSI8 regulates transcription of [this gene product] [HTRIdb, ReMap, DoRothEA confidence D; PMID 20610535]
4. A6HJ62 induces transcription of [this gene product] [ExTRI; PMID 17922009]
5. Cebpb (CCAAT/enhancer-binding protein beta) induces transcription of [this gene product] [ExTRI; PMID 21343335]
6. Esr1 induces transcription of [this gene product] [ExTRI, PAZAR, DoRothEA confidence D; PMID 21976498]
7. Transcription factors without a cited paper, each regulates transcription of [this gene product]: A0A8I5ZMQ8, Gata3, Mitf, Prdm14 [PAZAR, ReMap, DoRothEA confidence B]; A0A8I6ADX8, A6HB98, A6HID6, Arnt, Ascl1, Clock, Eomes, Gata2, Mafb, Myod1, Nfic, Nme2, Pax8, Pdx1, Prox1, Smad1, Smad4, Sox11, Tp63, Twist1, Znf143 [ReMap, DoRothEA confidence D]; A6IHU9 [ARACNe-GTEx, PAZAR, ReMap, DoRothEA confidence B]; Egr1, Foxa1, Hnf4a, Runx1, Tfap2c, Tp53 [PAZAR, DoRothEA confidence D]; Fos [JASPAR, PAZAR, DoRothEA confidence C]; Grhl2, Tead4 [HOCOMOCO, ReMap, DoRothEA confidence C]

Target: Alk
Identifier: F1LRZ0